MapMan bin: Chromatin organisation > histone chaperone activities > FACT histone chaperone complex > component SPT16
Species: Spirodela polyrhiza
Database: MapMan bin assignment (PLAZA 5.0)
Identifier: 12.2.2.1
Parent bin: Chromatin organisation > histone chaperone activities > FACT histone chaperone complex

Genes assigned to this bin (1):
- Spipo27G0014900
